Pathway: Mismatch repair - Oenococcus sp. UCMA 16435
KEGG pathway oen03430
Organism: Oenococcus sp. UCMA 16435 (Prokaryotes > Bacteria > Bacilli > Oenococcus)
Projected from a reference pathway through KEGG orthologs, so not all of it need apply to this organism.
Class: Genetic Information Processing > Replication and repair

## Genes
* DSM07_07805: endonuclease MutS2 [K07456]
* DSM07_03015: AAA family ATPase [K03657; EC 5.6.2.4]
* pcrA (DSM07_07635): DNA helicase PcrA [K03657; EC 5.6.2.4]
* xseA (DSM07_09665): exodeoxyribonuclease VII large subunit [K03601; EC 3.1.11.6]
* xseB (DSM07_09670): exodeoxyribonuclease VII small subunit [K03602; EC 3.1.11.6]
* recJ (DSM07_00310): single-stranded-DNA-specific exonuclease RecJ [K07462; EC 3.1.-.-]
* ssb (DSM07_05540): single-stranded DNA-binding protein [K03111]
* DSM07_00900: DNA polymerase III subunit alpha [K02337; EC 2.7.7.7]
* DSM07_00985: PolC-type DNA polymerase III [K03763; EC 2.7.7.7]
* dnaN (DSM07_05500): DNA polymerase III subunit beta [K02338; EC 2.7.7.7]
* dnaX (DSM07_02850): DNA polymerase III subunit gamma/tau [K02343; EC 2.7.7.7]
* holA (DSM07_01075): DNA polymerase III subunit delta [K02340; EC 2.7.7.7]
* DSM07_04250: 3'-5' exonuclease [K02342; EC 2.7.7.7]
* ligA (DSM07_07640): NAD-dependent DNA ligase LigA [K01972; EC 6.5.1.2]
